# LOC_Os03g64260 targets (part 3 of 10)

Organism: Oryza sativa Japonica Group
Source: PlantRegMap

Genes with the motif in their promoter, continued:
LOC_Os08g42920, LOC_Os01g16930, LOC_Os10g28410, LOC_Os11g35430, LOC_Os06g13890, LOC_Os06g20050, LOC_Os04g49580, LOC_Os05g32470, LOC_Os03g58650, LOC_Os05g03200, LOC_Os05g21060, LOC_Os10g29920, LOC_Os02g15220, LOC_Os09g16910, LOC_Os10g05088, LOC_Os01g43570, LOC_Os07g08170, LOC_Os06g43680, LOC_Os05g25900, LOC_Os09g31518, LOC_Os03g06160, LOC_Os02g09890, LOC_Os06g04490, LOC_Os01g09460, LOC_Os02g20729,
LOC_Os02g56950, LOC_Os05g46760, LOC_Os09g35960, LOC_Os05g19680, LOC_Os06g45910, LOC_Os04g08340, LOC_Os12g08210, LOC_Os01g17150, LOC_Os10g14180, LOC_Os04g07090, LOC_Os09g11840, LOC_Os06g50679, LOC_Os12g12150, LOC_Os12g18670, LOC_Os04g40330, LOC_Os12g08900, LOC_Os03g33490, LOC_Os03g27380, LOC_Os02g01280, LOC_Os05g41580, LOC_Os05g41530, LOC_Os04g13450, LOC_Os07g36130, LOC_Os11g29490, LOC_Os03g02150,
LOC_Os03g56080, LOC_Os02g33610, LOC_Os09g30160, LOC_Os08g13490, LOC_Os02g58330, LOC_Os01g51650, LOC_Os06g01180, LOC_Os01g21800, LOC_Os05g25480, LOC_Os09g29800, LOC_Os06g32200, LOC_Os03g26030, LOC_Os06g12530, LOC_Os02g03440, LOC_Os11g31660, LOC_Os01g56160, LOC_Os02g26080, LOC_Os01g60569, LOC_Os11g31630, LOC_Os01g49420, LOC_Os01g58670, LOC_Os11g47060, LOC_Os06g30210, LOC_Os06g06650, LOC_Os01g34010,
LOC_Os07g18980, LOC_Os12g31430, LOC_Os11g05690, LOC_Os11g25130, LOC_Os09g35690, LOC_Os01g18790, LOC_Os04g28870, LOC_Os12g33670, LOC_Os03g54860, LOC_Os07g44350, LOC_Os11g10600, LOC_Os02g06540, LOC_Os03g56520, LOC_Os10g37010, LOC_Os02g35690, LOC_Os01g08570, LOC_Os06g40609, LOC_Os07g40800, LOC_Os04g01290, LOC_Os04g27410, LOC_Os06g41050, LOC_Os05g50150, LOC_Os01g29150, LOC_Os02g13580, LOC_Os03g49350,
LOC_Os05g33820, LOC_Os03g31410, LOC_Os09g15530, LOC_Os07g34740, LOC_Os01g57910, LOC_Os06g34640, LOC_Os03g40930, LOC_Os01g27880, LOC_Os10g06690, LOC_Os04g21840, LOC_Os03g10310, LOC_Os11g31120, LOC_Os02g21160, LOC_Os03g30680, LOC_Os02g04160, LOC_Os02g50360, LOC_Os07g26310, LOC_Os02g45090, LOC_Os02g13530, LOC_Os01g07000, LOC_Os03g11819, LOC_Os09g29550, LOC_Os05g19650, LOC_Os02g46800, LOC_Os07g27650,
LOC_Os01g11350, LOC_Os01g59720, LOC_Os09g11200, LOC_Os10g30250, LOC_Os06g07470, LOC_Os03g38650, LOC_Os01g29550, LOC_Os06g28960, LOC_Os08g17270, LOC_Os11g08250, LOC_Os03g38790, LOC_Os07g19494, LOC_Os05g18970, LOC_Os07g17320, LOC_Os08g16740, LOC_Os01g36870, LOC_Os09g03230, LOC_Os04g57780, LOC_Os07g35180, LOC_Os07g02050, LOC_Os11g20580, LOC_Os12g33580, LOC_Os02g50290, LOC_Os01g56150, LOC_Os07g40580,
LOC_Os05g37760, LOC_Os01g24970, LOC_Os04g21060, LOC_Os03g19830, LOC_Os12g17010, LOC_Os12g06800, LOC_Os02g56219, LOC_Os09g15800, LOC_Os04g43650, LOC_Os09g06990, LOC_Os07g39250, LOC_Os10g07340, LOC_Os09g10970, LOC_Os02g34350, LOC_Os04g51680, LOC_Os06g49170, LOC_Os04g34220, LOC_Os02g38910, LOC_Os06g08990, LOC_Os05g07790, LOC_Os03g56970, LOC_Os02g48710, LOC_Os05g15720, LOC_Os11g05970, LOC_Os01g15320,
LOC_Os04g25770, LOC_Os03g57690, LOC_Os04g11990, LOC_Os10g08940, LOC_Os01g20770, LOC_Os03g47804, LOC_Os03g18270, LOC_Os01g32920, LOC_Os11g14170, LOC_Os05g34550, LOC_Os02g34790, LOC_Os03g45560, LOC_Os02g58090, LOC_Os01g09260, LOC_Os01g48770, LOC_Os01g61630, LOC_Os02g11940, LOC_Os09g22480, LOC_Os11g05730, LOC_Os07g22460, LOC_Os10g23980, LOC_Os04g56040, LOC_Os01g58770, LOC_Os03g25540, LOC_Os06g09550,
LOC_Os03g30620, LOC_Os12g06330, LOC_Os07g43030, LOC_Os05g25400, LOC_Os04g08034, LOC_Os05g12270, LOC_Os11g41860, LOC_Os06g42790, LOC_Os01g72660, LOC_Os03g43730, LOC_Os01g05050, LOC_Os12g32390, LOC_Os12g02950, LOC_Os01g15850, LOC_Os03g08040, LOC_Os08g05990, LOC_Os12g43220, LOC_Os12g11410, LOC_Os08g15450, LOC_Os04g58340, LOC_Os06g14860, LOC_Os01g21920, LOC_Os01g72205, LOC_Os11g42300, LOC_Os02g51840,
LOC_Os01g02990, LOC_Os02g10670, LOC_Os05g43240, LOC_Os03g13100, LOC_Os04g56350, LOC_Os08g06150, LOC_Os03g01590, LOC_Os06g10060, LOC_Os06g49050, LOC_Os11g04420, LOC_Os06g34830, LOC_Os06g08180, LOC_Os01g40499, LOC_Os11g02810, LOC_Os04g24410, LOC_Os03g57190, LOC_Os07g46570, LOC_Os08g17330, LOC_Os06g15370, LOC_Os01g05180, LOC_Os07g01880, LOC_Os07g06240, LOC_Os11g45720, LOC_Os12g41260, LOC_Os07g36000,
LOC_Os06g14010, LOC_Os05g51810, LOC_Os01g09940, LOC_Os10g15240, LOC_Os08g07020, LOC_Os02g04400, LOC_Os02g53110, LOC_Os02g55370, LOC_Os02g51700, LOC_Os03g59950, LOC_Os10g11220, LOC_Os07g37110, LOC_Os04g11230, LOC_Os10g21170, LOC_Os02g45950, LOC_Os05g47460, LOC_Os04g26841, LOC_Os06g08730, LOC_Os05g01590, LOC_Os06g06720, LOC_Os12g10120, LOC_Os10g28150, LOC_Os01g12180, LOC_Os03g61960, LOC_Os02g55380,
LOC_Os07g23130, LOC_Os01g03070, LOC_Os11g32650, LOC_Os10g33770, LOC_Os07g40620, LOC_Os04g34690, LOC_Os06g29360, LOC_Os10g09430, LOC_Os10g09910, LOC_Os11g34840, LOC_Os08g37080, LOC_Os02g35320, LOC_Os02g48920, LOC_Os01g02470, LOC_Os12g41400, LOC_Os06g42310, LOC_Os11g16520, LOC_Os04g51480, LOC_Os04g52050, LOC_Os02g51350, LOC_Os08g17340, LOC_Os11g47250, LOC_Os10g12790, LOC_Os02g21050, LOC_Os12g25760,
LOC_Os04g57154, LOC_Os05g41380, LOC_Os08g38350, LOC_Os12g40720, LOC_Os04g35864, LOC_Os08g32710, LOC_Os09g14750, LOC_Os10g30951, LOC_Os01g10010, LOC_Os08g27090, LOC_Os02g57630, LOC_Os01g58610, LOC_Os05g25530, LOC_Os10g41090, LOC_Os12g17130, LOC_Os10g11630, LOC_Os05g49030, LOC_Os09g22500, LOC_Os11g39120, LOC_Os11g45580, LOC_Os07g49230, LOC_Os05g28830, LOC_Os02g33570, LOC_Os01g52260, LOC_Os12g41320,
LOC_Os02g39950, LOC_Os01g41970, LOC_Os12g44130, LOC_Os03g50220, LOC_Os05g04840, LOC_Os06g42210, LOC_Os04g54100, LOC_Os02g03700, LOC_Os04g25290, LOC_Os08g13890, LOC_Os07g48480, LOC_Os10g20630, LOC_Os01g19320, LOC_Os03g38500, LOC_Os11g46850, LOC_Os03g07690, LOC_Os05g32600, LOC_Os06g43550, LOC_Os12g33790, LOC_Os10g06210, LOC_Os01g34490, LOC_Os10g10890, LOC_Os04g05530, LOC_Os07g32160, LOC_Os11g19250,
LOC_Os01g11020, LOC_Os03g43460, LOC_Os11g09979, LOC_Os07g06560, LOC_Os08g36660, LOC_Os12g28930, LOC_Os05g07030, LOC_Os09g36550, LOC_Os02g38950, LOC_Os10g20700, LOC_Os02g12490, LOC_Os11g02510, LOC_Os11g47200, LOC_Os04g30150, LOC_Os03g59940, LOC_Os06g37000, LOC_Os04g31270, LOC_Os11g45030, LOC_Os08g35550, LOC_Os08g35930, LOC_Os01g61930, LOC_Os05g50240, LOC_Os03g16718, LOC_Os01g08300, LOC_Os05g44650,
LOC_Os02g02740, LOC_Os02g30640, LOC_Os04g18510, LOC_Os07g45170, LOC_Os07g15230, LOC_Os05g34290, LOC_Os04g05840, LOC_Os10g12812, LOC_Os06g44240, LOC_Os07g08570, LOC_Os03g12380, LOC_Os12g40680, LOC_Os02g26400, LOC_Os06g06130, LOC_Os03g25850, LOC_Os01g19010, LOC_Os08g25460, LOC_Os07g48330, LOC_Os02g27560, LOC_Os08g25390, LOC_Os02g40080, LOC_Os03g01850, LOC_Os12g32970, LOC_Os05g16750, LOC_Os11g34120,
LOC_Os12g01950, LOC_Os01g16560, LOC_Os10g39520, LOC_Os06g48190, LOC_Os09g28310, LOC_Os10g05540, LOC_Os01g59940, LOC_Os03g44530, LOC_Os06g05790, LOC_Os07g07680, LOC_Os01g14440, LOC_Os07g26690, LOC_Os11g24610, LOC_Os09g15510, LOC_Os10g39740, LOC_Os10g11710, LOC_Os04g51220, LOC_Os03g57000, LOC_Os08g44960, LOC_Os09g34120, LOC_Os07g02540, LOC_Os11g23040, LOC_Os10g35550, LOC_Os06g50480, LOC_Os10g28790,
LOC_Os09g26100, LOC_Os12g32730, LOC_Os02g08100, LOC_Os05g15300, LOC_Os02g29120, LOC_Os05g29150, LOC_Os11g43895, LOC_Os08g02560, LOC_Os01g50730, LOC_Os02g07240, LOC_Os09g30050, LOC_Os02g07110, LOC_Os04g25784, LOC_Os08g15920, LOC_Os08g12040, LOC_Os06g48430, LOC_Os05g06830, LOC_Os01g40250, LOC_Os07g30110, LOC_Os02g03390, LOC_Os07g43450, LOC_Os07g07590, LOC_Os09g36890, LOC_Os07g12480, LOC_Os05g05190,
LOC_Os02g15370, LOC_Os01g67314, LOC_Os05g07870, LOC_Os01g22209, LOC_Os07g40920, LOC_Os04g28860, LOC_Os01g46920, LOC_Os09g10400, LOC_Os11g18710, LOC_Os02g04610, LOC_Os02g04480, LOC_Os09g24850, LOC_Os07g27750, LOC_Os05g31920, LOC_Os05g31460, LOC_Os11g41830, LOC_Os09g03640, LOC_Os08g41300, LOC_Os03g20750, LOC_Os03g32330, LOC_Os04g16630, LOC_Os01g34970, LOC_Os06g07390, LOC_Os04g31000, LOC_Os09g02900,
LOC_Os12g06110, LOC_Os05g15820, LOC_Os12g07340, LOC_Os05g43510, LOC_Os03g02540, LOC_Os10g30550, LOC_Os01g42370, LOC_Os03g11890, LOC_Os02g24540, LOC_Os12g41340, LOC_Os07g31340, LOC_Os04g53544, LOC_Os11g04440, LOC_Os01g73460, LOC_Os08g04939, LOC_Os03g09290, LOC_Os10g29720, LOC_Os01g73620, LOC_Os03g33760, LOC_Os01g38710, LOC_Os05g34914, LOC_Os09g13230, LOC_Os11g07530, LOC_Os06g50760, LOC_Os01g54770,
LOC_Os01g19990, LOC_Os12g07680, LOC_Os10g13800, LOC_Os06g33530, LOC_Os05g17050, LOC_Os01g11480, LOC_Os09g36860, LOC_Os05g24150, LOC_Os02g13290, LOC_Os06g14950, LOC_Os05g49660, LOC_Os05g39840, LOC_Os10g30490, LOC_Os11g33120, LOC_Os11g29430, LOC_Os02g49960, LOC_Os08g19660, LOC_Os01g23330, LOC_Os01g73540, LOC_Os01g46670, LOC_Os06g04600, LOC_Os01g12610, LOC_Os11g06200, LOC_Os03g12480, LOC_Os03g29730,
LOC_Os11g42420, LOC_Os10g38314, LOC_Os12g08820, LOC_Os05g32720, LOC_Os03g15900, LOC_Os08g17610, LOC_Os12g25240, LOC_Os07g34110, LOC_Os08g16780, LOC_Os08g16110, LOC_Os10g30750, LOC_Os01g28184, LOC_Os05g03430, LOC_Os08g05900, LOC_Os10g23320, LOC_Os01g06510, LOC_Os03g62160, LOC_Os01g22600, LOC_Os01g09400, LOC_Os02g29720, LOC_Os02g21685, LOC_Os06g13050, LOC_Os03g58764, LOC_Os03g06210, LOC_Os02g47180,
LOC_Os02g01920, LOC_Os03g41640, LOC_Os03g31044, LOC_Os02g47580, LOC_Os11g35110, LOC_Os02g56730, LOC_Os06g09910, LOC_Os03g46454, LOC_Os05g40240, LOC_Os01g14750, LOC_Os05g23180, LOC_Os04g42730, LOC_Os11g42490, LOC_Os05g23760, LOC_Os12g02090, LOC_Os06g01750, LOC_Os02g50100, LOC_Os06g47030, LOC_Os02g22800, LOC_Os05g37650, LOC_Os02g01080, LOC_Os04g46360, LOC_Os03g46070, LOC_Os12g31640, LOC_Os04g22780,
LOC_Os06g40530, LOC_Os04g34976, LOC_Os06g08564, LOC_Os05g14300, LOC_Os12g39370, LOC_Os04g41660, LOC_Os10g29940, LOC_Os04g50740, LOC_Os06g19460, LOC_Os01g34060, LOC_Os01g53940, LOC_Os01g33070, LOC_Os04g41020, LOC_Os12g07120, LOC_Os07g41710, LOC_Os03g44500, LOC_Os06g16960, LOC_Os02g35329, LOC_Os11g32990, LOC_Os09g31486, LOC_Os01g09665, LOC_Os10g05550, LOC_Os10g28170, LOC_Os04g45360, LOC_Os08g04920,
LOC_Os05g03060, LOC_Os07g28170, LOC_Os02g19510, LOC_Os10g28830, LOC_Os12g03250, LOC_Os02g44140, LOC_Os03g38860, LOC_Os01g37370, LOC_Os08g13820, LOC_Os05g32530, LOC_Os08g25240, LOC_Os12g32240, LOC_Os07g40340, LOC_Os08g43090, LOC_Os06g21080, LOC_Os06g02180, LOC_Os08g07730, LOC_Os05g04670, LOC_Os11g25380, LOC_Os01g40690, LOC_Os08g05950, LOC_Os01g23290, LOC_Os01g10820, LOC_Os03g60620, LOC_Os07g38880,
LOC_Os10g05500, LOC_Os12g32150, LOC_Os02g52580, LOC_Os06g03410, LOC_Os01g70150, LOC_Os02g47030, LOC_Os03g63700, LOC_Os10g32444, LOC_Os07g19020, LOC_Os11g36700, LOC_Os07g04860, LOC_Os03g33200, LOC_Os07g43210, LOC_Os05g29810, LOC_Os01g54540, LOC_Os07g01030, LOC_Os07g46420, LOC_Os09g30030, LOC_Os01g43450, LOC_Os11g36480, LOC_Os04g44690, LOC_Os04g34030, LOC_Os08g40610, LOC_Os09g20050, LOC_Os01g45000,
LOC_Os02g42090, LOC_Os07g41960, LOC_Os12g38460, LOC_Os02g43600, LOC_Os03g25680, LOC_Os05g15220, LOC_Os10g25540, LOC_Os03g33509, LOC_Os08g18870, LOC_Os04g12330, LOC_Os06g36160, LOC_Os09g31482, LOC_Os08g19000, LOC_Os02g58470, LOC_Os07g11430, LOC_Os05g35900, LOC_Os06g06520, LOC_Os11g34860, LOC_Os09g39594, LOC_Os01g49810, LOC_Os12g06120, LOC_Os02g09810, LOC_Os05g43720, LOC_Os03g13810, LOC_Os05g16470,
LOC_Os06g11420, LOC_Os04g33670, LOC_Os04g35390, LOC_Os02g44670, LOC_Os01g14390, LOC_Os04g07540, LOC_Os01g47690, LOC_Os03g20790, LOC_Os03g35540, LOC_Os04g50840, LOC_Os05g28500, LOC_Os12g43860, LOC_Os01g63160, LOC_Os12g38140, LOC_Os11g09710, LOC_Os01g26400, LOC_Os03g64150, LOC_Os06g09940, LOC_Os01g01115, LOC_Os10g26550, LOC_Os06g17050, LOC_Os05g16480, LOC_Os06g34610, LOC_Os12g34830, LOC_Os02g11130,
LOC_Os11g37510, LOC_Os11g08050, LOC_Os05g30860, LOC_Os08g44900, LOC_Os06g24030, LOC_Os02g30800, LOC_Os09g28810, LOC_Os03g23000, LOC_Os07g46770, LOC_Os03g56850, LOC_Os02g26294, LOC_Os10g37600, LOC_Os12g29960, LOC_Os01g17030, LOC_Os05g11210, LOC_Os07g30810, LOC_Os11g17490, LOC_Os05g07900, LOC_Os05g50690, LOC_Os01g05500, LOC_Os01g42320, LOC_Os10g32240, LOC_Os07g04500, LOC_Os12g29140, LOC_Os02g38460,
LOC_Os06g17700, LOC_Os11g33190, LOC_Os09g36810, LOC_Os08g30634, LOC_Os03g15360, LOC_Os11g37080, LOC_Os11g01320, LOC_Os02g54410, LOC_Os11g03180, LOC_Os07g42895, LOC_Os08g06270, LOC_Os02g55180, LOC_Os02g35365, LOC_Os07g27180, LOC_Os02g32210, LOC_Os04g20610, LOC_Os07g35050, LOC_Os11g31690, LOC_Os09g30200, LOC_Os10g32100, LOC_Os03g37070, LOC_Os01g68970, LOC_Os01g64230, LOC_Os07g39070, LOC_Os04g04140,
LOC_Os01g21100, LOC_Os07g23830, LOC_Os12g28860, LOC_Os04g57750, LOC_Os01g70690, LOC_Os03g30400, LOC_Os02g55440, LOC_Os02g04740, LOC_Os07g07370, LOC_Os04g42120, LOC_Os11g22490, LOC_Os04g42530, LOC_Os12g13174, LOC_Os06g28520, LOC_Os05g45270, LOC_Os12g34854, LOC_Os09g32095, LOC_Os01g70080, LOC_Os01g34230, LOC_Os05g30480, LOC_Os08g14020, LOC_Os03g50010, LOC_Os11g04890, LOC_Os06g44100, LOC_Os02g35347,
LOC_Os12g37730, LOC_Os05g32980, LOC_Os09g23410, LOC_Os09g30140, LOC_Os10g12240, LOC_Os05g22930, LOC_Os01g25260, LOC_Os12g37130, LOC_Os12g20290, LOC_Os02g03810, LOC_Os08g27100, LOC_Os03g08670, LOC_Os11g32150, LOC_Os01g18310, LOC_Os02g55630, LOC_Os02g56480, LOC_Os08g38000, LOC_Os01g55960, LOC_Os02g14980, LOC_Os04g58580, LOC_Os02g30960, LOC_Os01g05370, LOC_Os08g43220, LOC_Os07g05160, LOC_Os01g36380,
LOC_Os05g24060, LOC_Os01g04860, LOC_Os07g30800, LOC_Os12g42170, LOC_Os07g36150, LOC_Os11g42000, LOC_Os09g24770, LOC_Os12g19570, LOC_Os07g11340, LOC_Os05g31480, LOC_Os06g43140, LOC_Os08g10740, LOC_Os10g31240, LOC_Os06g07140, LOC_Os02g33720, LOC_Os03g49070, LOC_Os07g31940, LOC_Os03g10224, LOC_Os10g38000, LOC_Os03g11540, LOC_Os02g31860, LOC_Os03g04590, LOC_Os03g01540, LOC_Os04g06950, LOC_Os05g10290,
LOC_Os07g46480, LOC_Os01g10580, LOC_Os04g57150, LOC_Os03g40700, LOC_Os02g05199, LOC_Os01g16750, LOC_Os04g46790, LOC_Os05g36130, LOC_Os09g18040, LOC_Os05g50840, LOC_Os01g72700, LOC_Os08g01540, LOC_Os09g20020, LOC_Os03g12790, LOC_Os07g28720, LOC_Os05g50480, LOC_Os03g04330, LOC_Os01g39350, LOC_Os12g41880, LOC_Os05g39500, LOC_Os07g29330, LOC_Os12g39250, LOC_Os10g25040, LOC_Os01g59480, LOC_Os08g09370,
LOC_Os11g20010, LOC_Os02g19850, LOC_Os08g04390, LOC_Os07g12100, LOC_Os01g50430, LOC_Os12g01150, LOC_Os08g36240, LOC_Os01g03250, LOC_Os08g07830, LOC_Os10g20750, LOC_Os12g12650, ChrUn.fgenesh.gene.81, LOC_Os04g48710, LOC_Os05g39960, LOC_Os12g43090, LOC_Os02g08544, LOC_Os04g01170, LOC_Os11g39400, LOC_Os02g04540, LOC_Os11g19140, LOC_Os06g14170, LOC_Os03g27850, LOC_Os01g58870, LOC_Os05g51250, LOC_Os02g27380,
LOC_Os04g53612, LOC_Os03g05160, LOC_Os09g02370, LOC_Os07g08700, LOC_Os11g09720, LOC_Os05g42080, LOC_Os11g31200, LOC_Os03g56241, LOC_Os05g49980, LOC_Os05g02580, LOC_Os07g29480, LOC_Os09g11090, LOC_Os11g29350, LOC_Os01g42550, LOC_Os08g17294, LOC_Os03g13940, LOC_Os10g28130, LOC_Os01g31780, LOC_Os11g07922, LOC_Os06g34220, LOC_Os03g34300, LOC_Os10g40210, LOC_Os02g27140, LOC_Os04g42880, LOC_Os01g17980,
LOC_Os04g06734, LOC_Os07g40350, LOC_Os01g23180, LOC_Os08g13600, LOC_Os07g13860, LOC_Os12g34360, LOC_Os11g35650, LOC_Os04g43140, LOC_Os03g05210, LOC_Os12g04860, LOC_Os05g47890, LOC_Os05g49640, LOC_Os09g14760, LOC_Os07g03070, LOC_Os06g51084, LOC_Os05g05380, LOC_Os12g19110, LOC_Os07g01870, LOC_Os10g39760, LOC_Os10g37490, LOC_Os12g01430, LOC_Os02g33070, LOC_Os01g49680, LOC_Os07g10120, LOC_Os12g01700,
LOC_Os01g66850, LOC_Os03g19350, LOC_Os07g37420, LOC_Os06g13110, LOC_Os11g42050, LOC_Os06g32270, LOC_Os06g10320, LOC_Os01g34130, LOC_Os10g21470, LOC_Os06g09630, LOC_Os08g26920, LOC_Os10g22700, LOC_Os11g36350, LOC_Os10g06330, LOC_Os11g30700, LOC_Os07g31690, LOC_Os08g12960, LOC_Os06g42530, LOC_Os11g09800, LOC_Os02g09540, LOC_Os11g19220, LOC_Os05g34490, LOC_Os03g40170, LOC_Os01g46450, LOC_Os07g12380,
LOC_Os02g57000, LOC_Os10g29650, LOC_Os03g47280, LOC_Os05g45070, LOC_Os01g43880, LOC_Os03g18330, LOC_Os02g02070, LOC_Os04g49840, LOC_Os11g28360, LOC_Os01g05220, LOC_Os01g29790, LOC_Os06g47460, LOC_Os06g03370, LOC_Os02g10050, LOC_Os03g16150, LOC_Os05g28020, LOC_Os03g36750, LOC_Os07g39080, LOC_Os03g37620, LOC_Os12g03750, LOC_Os08g04170, LOC_Os03g51510, LOC_Os06g16150, LOC_Os03g51900, LOC_Os04g25280,
LOC_Os08g10440, LOC_Os12g32700, LOC_Os09g28820, LOC_Os08g03670, LOC_Os08g30780, LOC_Os03g47240, LOC_Os11g40270, LOC_Os10g18810, LOC_Os03g59350, LOC_Os07g34950, LOC_Os07g01760, LOC_Os01g33410, LOC_Os03g51170, LOC_Os02g36910, LOC_Os04g20090, LOC_Os08g40030, LOC_Os06g02680, LOC_Os09g26110, LOC_Os08g19330, LOC_Os09g18460, LOC_Os01g01130, LOC_Os02g15885, LOC_Os07g33050, LOC_Os03g64420, LOC_Os03g62110,
LOC_Os05g05200, LOC_Os06g18160, LOC_Os03g62680, LOC_Os01g43050, LOC_Os03g13370, LOC_Os08g25780, LOC_Os05g03865, LOC_Os02g16650, LOC_Os01g39230, LOC_Os04g35880, LOC_Os09g38610, LOC_Os05g50360, LOC_Os02g01810, LOC_Os07g30930, LOC_Os01g10280, LOC_Os07g06850, LOC_Os05g32930, LOC_Os12g13280, LOC_Os11g05440, LOC_Os05g03299, LOC_Os03g09930, LOC_Os04g20380, LOC_Os01g52670, LOC_Os05g20390, LOC_Os01g56240,
LOC_Os03g13760, LOC_Os03g37915, LOC_Os06g13010, LOC_Os08g31740, LOC_Os10g25430, LOC_Os07g37330, LOC_Os01g14760, LOC_Os02g44090, LOC_Os04g10360, LOC_Os07g39800, LOC_Os01g60660, LOC_Os02g01020, LOC_Os08g43550, LOC_Os01g42400, LOC_Os08g02410, LOC_Os12g16760, LOC_Os05g32220, LOC_Os08g08220, LOC_Os06g14300, LOC_Os03g54030, LOC_Os08g31730, LOC_Os08g22354, LOC_Os07g44860, LOC_Os12g43710, LOC_Os06g04610,
LOC_Os07g18140, LOC_Os09g07560, LOC_Os01g71650, LOC_Os04g28170, LOC_Os01g70460, LOC_Os06g47294, LOC_Os01g19080, LOC_Os07g29240, LOC_Os07g39430, LOC_Os06g08390, LOC_Os03g10220, LOC_Os03g62210, LOC_Os03g52410, LOC_Os08g31890, LOC_Os06g42205, LOC_Os10g16930, LOC_Os02g03420, LOC_Os04g01980, LOC_Os03g15470, LOC_Os11g37480, LOC_Os10g35460, LOC_Os07g18050, LOC_Os11g38850, LOC_Os12g08220, LOC_Os03g59880,
LOC_Os02g22540, LOC_Os06g20500, LOC_Os05g14250, LOC_Os03g56610, LOC_Os06g28950, LOC_Os03g37020, LOC_Os02g58010, LOC_Os11g03940, LOC_Os05g16315, LOC_Os01g60780, LOC_Os02g08180, LOC_Os11g17870, LOC_Os06g30440, LOC_Os12g41634, LOC_Os02g53230, LOC_Os06g01810, LOC_Os10g35920, LOC_Os03g10420, LOC_Os04g58330, LOC_Os08g11320, LOC_Os05g48260, LOC_Os03g57100, LOC_Os05g14510, LOC_Os05g44940, LOC_Os09g39590,
LOC_Os05g10960, LOC_Os08g02030, LOC_Os02g05110, LOC_Os11g13820, LOC_Os09g20650, LOC_Os03g25720, LOC_Os04g14270, LOC_Os12g16360, LOC_Os12g21500, LOC_Os07g43500, LOC_Os02g49332, LOC_Os01g56390, LOC_Os10g38664, LOC_Os03g14480, LOC_Os11g39030, LOC_Os04g54380, LOC_Os02g10280, LOC_Os10g41110, LOC_Os11g10530, LOC_Os05g39200, LOC_Os08g01130, LOC_Os01g45460, LOC_Os03g41070, LOC_Os05g45890, LOC_Os02g37870,
LOC_Os09g32274, LOC_Os03g50180, LOC_Os12g09600, LOC_Os01g32950, LOC_Os02g49780, LOC_Os06g32520, LOC_Os04g29250, LOC_Os07g27330, LOC_Os02g28250, LOC_Os01g62730, LOC_Os11g41210, LOC_Os10g27360, LOC_Os12g36740, LOC_Os01g21750, LOC_Os12g25500, LOC_Os03g62360, LOC_Os06g26180, LOC_Os07g26990, ChrSy.fgenesh.gene.6, LOC_Os12g36640, LOC_Os12g09470, LOC_Os02g46890, LOC_Os05g38490, LOC_Os11g39618, LOC_Os02g12120,
LOC_Os11g31880, ChrSy.fgenesh.gene.55, LOC_Os09g36180, LOC_Os11g07510, LOC_Os08g18044, LOC_Os10g32970, LOC_Os07g13040, LOC_Os08g24330, LOC_Os08g04480, LOC_Os07g32530, LOC_Os03g58670, LOC_Os11g04940, LOC_Os09g31031, LOC_Os10g15360, LOC_Os02g43570, LOC_Os09g24670, LOC_Os04g09350, LOC_Os10g08620, LOC_Os08g10710, LOC_Os06g39515, LOC_Os06g12910, LOC_Os12g17350, LOC_Os05g49340, LOC_Os03g11380, LOC_Os08g03830,
LOC_Os02g12650, LOC_Os04g55770, LOC_Os09g21350, LOC_Os03g10780, LOC_Os09g19150, LOC_Os01g05510, LOC_Os05g41190, LOC_Os10g42439, LOC_Os02g48130, LOC_Os02g28460, LOC_Os02g48690, LOC_Os03g61140, LOC_Os04g04000, LOC_Os05g46260, LOC_Os09g39220, LOC_Os06g46560, LOC_Os07g17060, LOC_Os02g32770, LOC_Os10g02650, LOC_Os04g59570, LOC_Os11g05420, LOC_Os04g07610, LOC_Os05g25470, LOC_Os03g47930, LOC_Os08g40240,
LOC_Os01g18720, LOC_Os04g31340, LOC_Os09g32590, LOC_Os08g16730, LOC_Os11g26130, LOC_Os11g07900, LOC_Os01g37380, LOC_Os11g20440, LOC_Os07g27780, LOC_Os02g22010, LOC_Os01g68320, LOC_Os02g27910, LOC_Os09g26610, LOC_Os02g30830, LOC_Os06g02770, LOC_Os09g12270, LOC_Os01g39280, LOC_Os02g55770, LOC_Os10g06540, LOC_Os06g48235, LOC_Os06g46434, LOC_Os06g08300, LOC_Os05g22590, LOC_Os05g45760, LOC_Os12g06570,
LOC_Os12g22270, LOC_Os06g04000, LOC_Os11g36800, LOC_Os08g34620, LOC_Os01g42120, LOC_Os03g11040, LOC_Os01g67270, LOC_Os08g32130, LOC_Os02g05140, LOC_Os03g45850, LOC_Os01g10240, LOC_Os10g17940, ChrSy.fgenesh.gene.49, LOC_Os02g41620, LOC_Os08g35880, LOC_Os01g67134, LOC_Os08g33800, LOC_Os02g08070, LOC_Os01g18230, LOC_Os09g32630, LOC_Os01g56860, LOC_Os02g37900, LOC_Os04g44540, LOC_Os03g06980, LOC_Os04g53490,
LOC_Os05g08570, LOC_Os11g11890, LOC_Os10g02400, LOC_Os11g23850, LOC_Os02g53440, LOC_Os01g66020, LOC_Os12g32230, LOC_Os04g42030, LOC_Os07g30200, LOC_Os07g10720, LOC_Os01g06410, LOC_Os05g15100, LOC_Os04g52570, LOC_Os09g27900, LOC_Os07g42080, LOC_Os07g04460, LOC_Os03g08500, LOC_Os11g07124, LOC_Os07g08430, LOC_Os05g03150, LOC_Os09g33610, LOC_Os01g49460, LOC_Os11g12460, LOC_Os10g20930, LOC_Os10g22190,
LOC_Os12g31670, LOC_Os04g40380, LOC_Os07g42354, LOC_Os02g32020, LOC_Os11g15755, LOC_Os08g12080, LOC_Os07g49410, LOC_Os03g15100, LOC_Os10g34430, LOC_Os05g30510, LOC_Os09g03780, LOC_Os08g21370, LOC_Os08g38520, LOC_Os02g33920, LOC_Os01g41880, LOC_Os07g40130, LOC_Os10g39932, LOC_Os08g44610, LOC_Os01g73210, LOC_Os06g06580, LOC_Os02g12939, LOC_Os03g18470, LOC_Os03g61360, LOC_Os05g49070, LOC_Os10g11310,
LOC_Os05g01470, LOC_Os05g27700, LOC_Os08g20492, LOC_Os01g44950, LOC_Os10g39790, LOC_Os05g34460, LOC_Os12g35560, LOC_Os10g02340, LOC_Os04g24840, LOC_Os11g11390, LOC_Os03g14530, LOC_Os05g27950, LOC_Os06g44870, LOC_Os03g11170, LOC_Os09g39100, LOC_Os06g05910, LOC_Os08g39140, LOC_Os09g17080, LOC_Os06g40050, LOC_Os07g34880, LOC_Os10g33820, LOC_Os07g12430, LOC_Os01g60860, LOC_Os06g43580, LOC_Os08g37120,
LOC_Os09g30486, LOC_Os02g52770, LOC_Os01g10860, LOC_Os10g16990, LOC_Os03g48520, LOC_Os09g10910, LOC_Os01g06360, LOC_Os10g36980, LOC_Os09g10020, LOC_Os08g35240, LOC_Os04g35670, LOC_Os12g41540, LOC_Os08g06360, LOC_Os11g30690, LOC_Os03g30610, LOC_Os02g01250, LOC_Os02g32680, LOC_Os05g35300, LOC_Os08g44650, LOC_Os03g24280, LOC_Os05g34730, LOC_Os02g19280, LOC_Os04g04180, LOC_Os11g38150, LOC_Os01g72780,
LOC_Os06g13580, LOC_Os01g61814, LOC_Os03g40600, LOC_Os02g37760, LOC_Os08g39560, LOC_Os07g09430, LOC_Os09g02630, LOC_Os07g41260, LOC_Os07g07620, LOC_Os06g15700, LOC_Os05g27660, LOC_Os12g28720, LOC_Os03g27110, LOC_Os02g34540, LOC_Os09g10850, LOC_Os11g08470, LOC_Os12g39320, LOC_Os02g33390, LOC_Os01g19260, LOC_Os05g40180, LOC_Os12g16790, LOC_Os07g04000, LOC_Os03g17770, LOC_Os03g12330, LOC_Os09g32430,
LOC_Os11g40200, LOC_Os03g29260, LOC_Os12g42650, LOC_Os07g25560, LOC_Os06g03165, LOC_Os07g03409, LOC_Os03g45010, LOC_Os06g35730, LOC_Os11g37710, LOC_Os05g01190, LOC_Os01g67900, LOC_Os03g24370, LOC_Os12g06940, LOC_Os08g35948, LOC_Os02g58530, LOC_Os07g07320, LOC_Os09g21500, LOC_Os03g30264, ChrUn.fgenesh.gene.53, LOC_Os08g02080, LOC_Os05g38440, LOC_Os06g37280, LOC_Os08g33880, LOC_Os03g52890, LOC_Os07g07740,
LOC_Os02g55950, LOC_Os12g09080, LOC_Os09g12910, LOC_Os12g12664, LOC_Os04g02890, LOC_Os01g06290, LOC_Os01g09830, LOC_Os02g28040, LOC_Os05g30810, LOC_Os03g56980, LOC_Os01g64140, LOC_Os06g13220, LOC_Os07g40520, LOC_Os01g43540, LOC_Os10g33600, LOC_Os09g10710, LOC_Os03g24680, LOC_Os11g39630, LOC_Os02g27594, LOC_Os06g14260, LOC_Os10g36190, LOC_Os06g37620, LOC_Os04g30650, LOC_Os02g35520, LOC_Os03g12820,
LOC_Os06g29490, LOC_Os06g17480, LOC_Os09g37760, LOC_Os04g32010, LOC_Os04g52230, LOC_Os11g32440, LOC_Os02g45830, LOC_Os12g05280, LOC_Os05g18524, LOC_Os09g19920, LOC_Os05g08790, LOC_Os07g10080, LOC_Os11g36260, LOC_Os11g17160, LOC_Os03g03520, LOC_Os03g10180, LOC_Os12g13450, LOC_Os10g05180, LOC_Os09g09460, LOC_Os03g61890, LOC_Os06g41060, LOC_Os11g32050, LOC_Os09g24680, LOC_Os01g02890, LOC_Os02g16340,
LOC_Os01g60830, LOC_Os07g02740, LOC_Os03g59550, LOC_Os08g25950, LOC_Os03g47580, LOC_Os08g34910, LOC_Os03g51520, LOC_Os02g22630, LOC_Os08g27000, LOC_Os01g40720, LOC_Os04g25840, LOC_Os08g23849, LOC_Os09g02240, LOC_Os01g60760, LOC_Os12g42284, LOC_Os03g53400, LOC_Os05g11490, LOC_Os02g46200, LOC_Os11g02770, LOC_Os06g13000, LOC_Os08g43690, LOC_Os05g11710, LOC_Os08g04870, LOC_Os12g31080, LOC_Os04g15890,
LOC_Os04g22230, LOC_Os05g30520, LOC_Os07g11170, LOC_Os04g31540, LOC_Os06g40250, LOC_Os02g14874, LOC_Os06g14620, LOC_Os01g69990, LOC_Os07g03230, LOC_Os07g14470, LOC_Os03g62410, LOC_Os10g06800, LOC_Os02g41980, LOC_Os06g50350, LOC_Os04g44390, LOC_Os06g43410, LOC_Os10g17570, LOC_Os11g39780, LOC_Os03g44510, LOC_Os09g28530, LOC_Os08g23030, LOC_Os03g17084, LOC_Os05g04330, LOC_Os07g44560, LOC_Os11g09700,
LOC_Os02g04730, ChrUn.fgenesh.gene.65, LOC_Os01g24690, LOC_Os06g22540, LOC_Os08g38950, LOC_Os09g22140, LOC_Os06g34880, LOC_Os09g23280, LOC_Os07g33898, LOC_Os04g13150, LOC_Os04g23020, LOC_Os04g28880, LOC_Os07g14680, LOC_Os10g09710, LOC_Os03g61330, LOC_Os03g51930, LOC_Os02g38430, LOC_Os10g40490, LOC_Os07g28580, LOC_Os02g19540, LOC_Os04g57410, LOC_Os12g04740, LOC_Os06g43950, LOC_Os07g10640, LOC_Os12g02940,
LOC_Os02g15310, LOC_Os08g35900, LOC_Os12g22760, LOC_Os06g43820, LOC_Os11g15590, LOC_Os04g55780, ChrUn.fgenesh.gene.79, LOC_Os07g48690, LOC_Os05g23430, LOC_Os07g33060, LOC_Os02g37440, LOC_Os03g55094, LOC_Os08g12680, LOC_Os10g41660, LOC_Os01g02170, LOC_Os12g41270, LOC_Os05g33760, LOC_Os06g10900, LOC_Os05g46540, LOC_Os03g50410, LOC_Os11g31160, LOC_Os11g08420, LOC_Os06g19900, LOC_Os04g28700, LOC_Os06g20620
